# RNA processing > RNA surveillance > exosome complex > EXO9 core complex > component RRP43

Organism: Schrenkiella parvula
Source: MapMan bin assignment (PLAZA 5.0)

Genes assigned to this bin (1):
- Sp2g04520

Identifier: 16.4.1.1.4
Parent bin: RNA processing > RNA surveillance > exosome complex > EXO9 core complex
